Protein homeostasis > proteolysis > cysteine-type peptidase activities > C2-class calcium-activated protease (Phytocalpain)
Spirodela polyrhiza, MapMan bin assignment (MapMan store resource 545)

Identifier: 19.4.1.2
Parent bin: Protein homeostasis > proteolysis > cysteine-type peptidase activities

Genes assigned to this bin (1):
- spipo18g0020100
